A KEGG organism pathway
Organism: Serratia marcescens WW4 (Prokaryotes > Bacteria > Enterobacteria > Serratia)
Genes are placed on KEGG's reference pathway by orthology. The organism may not use every step.

## Reactions
  5-Oxoproline => L-Glutamate. ATP + 5-Oxoproline + 2 H2O <=> ADP + Orthophosphate + L-Glutamate (R00251, EC 3.5.2.9). Catalysed by 5-oxoprolinase (ATP-hydrolysing) subunit A: SMWW4_v1c12210; 5-oxoprolinase (ATP-hydrolysing) subunit B: SMWW4_v1c12190; 5-oxoprolinase (ATP-hydrolysing) subunit C: SMWW4_v1c12200.
  Glutathione => Cys-Gly + L-Glutamate. Glutathione + H2O <=> Cys-Gly + L-Glutamate (R00494, EC 3.4.19.13). Catalysed by gamma-glutamyltranspeptidase / glutathione hydrolase: ggt (SMWW4_v1c10050), SMWW4_v1c24810.
  Glutathione + L-Amino acid => (5-L-Glutamyl)-L-amino acid + Cys-Gly. Glutathione + L-Amino acid <=> Cys-Gly + (5-L-Glutamyl)-L-amino acid (R01262, EC 2.3.2.2). Catalysed by gamma-glutamyltranspeptidase / glutathione hydrolase: ggt, SMWW4_v1c24810.
  R-S-Glutathione => R-S-Cysteinylglycine + L-Glutamate. R-S-Glutathione + H2O <=> R-S-Cysteinylglycine + L-Glutamate (R03916, EC 2.3.2.2). Catalysed by gamma-glutamyltranspeptidase / glutathione hydrolase: ggt, SMWW4_v1c24810.
  Glutathione <=> Cys-Gly + 5-Oxoproline (R11861, EC 4.3.2.7). Catalysed by glutathione-specific gamma-glutamylcyclotransferase: chaC (SMWW4_v1c29140).

## Compounds on the reference map, across all species
NADPH; NADP+; Acetyl-CoA; L-Glutamate; Glycine; Glutathione; Ascorbate; L-Ornithine; L-Cysteine; Glutathione disulfide; Putrescine; L-Amino acid; Spermidine; gamma-L-Glutamyl-L-cysteine; Spermine; RX; Cys-Gly; Cadaverine; 5-Oxoproline; Trypanothione; R-S-Glutathione; Trypanothione disulfide; Bis-gamma-glutamylcystine; (5-L-Glutamyl)-L-amino acid; Dehydroascorbate; S-Substituted L-cysteine; S-Substituted N-acetyl-L-cysteine; R-S-Cysteinylglycine; Glutathionylspermidine; Glutathionylspermine; Bis(glutathionyl)spermine; Bis(glutathionyl)spermine disulfide; Aminopropylcadaverine; Glutathionylaminopropylcadaverine; Homotrypanothione; Homotrypanothione disulfide; Tryparedoxin; Tryparedoxin disulfide

The pathway described above: Glutathione metabolism - Serratia marcescens WW4
KEGG pathway smw00480
Class: Metabolism > Metabolism of other amino acids

## Modules complete in this genome
  Glutathione biosynthesis, glutamate => glutathione (M00118)

## Related pathways
  Arginine biosynthesis; Alanine, aspartate and glutamate metabolism; Cysteine and methionine metabolism; Taurine and hypotaurine metabolism; Cyanoamino acid metabolism
